Pathway: Acarbose and validamycin biosynthesis - Pseudomonas sessilinigenes
KEGG pathway psep00525
Organism: Pseudomonas sessilinigenes (Prokaryotes > Bacteria > other Gammaproteobacteria > Pseudomonas)
Genes are placed on KEGG's reference pathway by orthology. The organism may not use every step.
Class: Metabolism > Biosynthesis of other secondary metabolites

Reactions
- D-Glucose 1-phosphate => dTDP-glucose. dTTP + D-Glucose 1-phosphate <=> Diphosphate + dTDP-glucose (R02328, EC 2.7.7.24). Catalysed by glucose-1-phosphate thymidylyltransferase: C4K39_0308.
- dTDP-glucose => dTDP-4-oxo-6-deoxy-D-glucose. dTDP-glucose <=> dTDP-4-oxo-6-deoxy-D-glucose + H2O (R06513, EC 4.2.1.46). Catalysed by dTDP-glucose 4,6-dehydratase: C4K39_0309.

Compounds on the reference map, across all species
D-Glucose 1-phosphate; dTDP-glucose; dTDP-4-amino-4,6-dideoxy-D-glucose; Acarbose; dTDP-4-oxo-6-deoxy-D-glucose; Validamycin A; 2-epi-5-epi-Valiolone; 2-epi-5-epi-Valiolone 7-phosphate; 5-epi-Valiolone 7-phosphate; 5-epi-Valiolone; 2-Keto-5-epi-valiolone; Valienone; Valienone 7-phosphate; Salbostatin; Cetoniacytone A; Validoxylamine A; alpha-D-Sedoheptulopyranose 7-phosphate; Acarbose 7IV-phosphate; 5-epi-Valiolol 7-phosphate; 1-epi-Valienol 7-phosphate; 1,7-Diphospho-1-epi-valienol; NDP-1-epi-valienol 7-phosphate; dTDP-acarviose-7-phosphate; 1-epi-Valienol 1-phosphate; NDP-1-epi-valienol; Salbostatin 6'-phosphate; Validamine 7-phosphate; Validone 7-phosphate; Validoxylamine A 7'-phosphate; 2-Amino-5-epi-valiolone; 2-Aminovalienone; Cetoniacytone B; Validamycin B; Valienol 1-phosphate; GDP-valienol; Valienol 7-phosphate

Related pathways
- Pentose phosphate pathway; Amino sugar and nucleotide sugar metabolism
